L-arginine biosynthesis in Salibacter halophilus

Class: Amino-acid biosynthesis. Proteins placed by automatic annotation (unreviewed entries).

Sub-pathway: carbamoyl phosphate from bicarbonate
Step 1 of 1: carbamoyl-phosphate synthase (glutamine-hydrolyzing) (EC 6.3.5.5). Genes: carA (F3059_01710, A0A6N6MES2)
  hydrogencarbonate + L-glutamine + 2 ATP + H2O = carbamoyl phosphate + L-glutamate + 2 ADP + phosphate + 2 H(+) [RHEA:18633]
  L-glutamine + H2O = L-glutamate + NH4(+) [RHEA:15889]
